Organism: Campylobacter ureolyticus ACS-301-V-Sch3b. Proteins placed by automatic annotation (unreviewed entries).

Sub-pathway: ADP-L-glycero-beta-D-manno-heptose from D-glycero-beta-D-manno-heptose 7-phosphate
Step 3 of 4: D-glycero-beta-D-manno-heptose 1-phosphate adenylyltransferase (EC 2.7.7.70); D-glycero-beta-D-manno-heptose-7-phosphate kinase (EC 2.7.1.167). Genes: hldE (HMPREF9309_00953, S3XI08)
  D-glycero-beta-D-manno-heptose 1-phosphate + ATP + H(+) = ADP-D-glycero-beta-D-manno-heptose + diphosphate [RHEA:27465]
  D-glycero-beta-D-manno-heptose 7-phosphate + ATP = D-glycero-beta-D-manno-heptose 1,7-bisphosphate + ADP + H(+) [RHEA:27473]

Pathway: ADP-L-glycero-beta-D-manno-heptose biosynthesis (nucleotide-sugar biosynthesis) in Campylobacter ureolyticus ACS-301-V-Sch3b.
